Organism: Mycolicibacterium hippocampi. Proteins placed by automatic annotation (unreviewed entries).

Member: tRNA (guanine(46)-N(7))-methyltransferase (EC 2.1.1.33). Genes: trmB (MHIP_12780, A0A7I9ZID9), trmB (HLY00_2516, A0A850PKS7)
  guanosine(46) in tRNA + S-adenosyl-L-methionine = N(7)-methylguanosine(46) in tRNA + S-adenosyl-L-homocysteine [RHEA:42708]

Pathway: N(7)-methylguanine-tRNA biosynthesis (trna modification) in Mycolicibacterium hippocampi.
